Lysine degradation - Mycolicibacterium fallax
KEGG pathway mfx00310
Organism: Mycolicibacterium fallax (Prokaryotes > Bacteria > Actinomycetota > Mycolicibacterium)
The steps and any description are KEGG's general ones. This genome's genes are matched to them by orthology.
Class: Metabolism > Amino acid metabolism

Reactions
5-Aminopentanoate <=> 5-Oxopentanoate. 5-Aminopentanoate + 2-Oxoglutarate <=> 5-Oxopentanoate + L-Glutamate (R02274, EC 2.6.1.48). Catalysed by 4-aminobutyrate aminotransferase / (S)-3-amino-2-methylpropionate transaminase / 5-aminovalerate transaminase: gabT (MFAL_05300).
5-Oxopentanoate <=> Glutarate. 5-Oxopentanoate + NAD+ + H2O <=> Glutarate + NADH + H+ (R02401, EC 1.2.1.20). Catalysed by succinate-semialdehyde dehydrogenase / glutarate-semialdehyde dehydrogenase: MFAL_36440.
Glutaryl-CoA => Crotonoyl-CoA. Glutaryl-CoA + Electron-transferring flavoprotein <=> Crotonoyl-CoA + Reduced electron-transferring flavoprotein + CO2 (R02488, EC 1.3.8.6). Catalysed by glutaryl-CoA dehydrogenase: MFAL_28740.
Crotonoyl-CoA => (S)-3-Hydroxybutanoyl-CoA. (S)-3-Hydroxybutanoyl-CoA <=> Crotonoyl-CoA + H2O (R03026, EC 4.2.1.17). Catalysed by enoyl-CoA hydratase: MFAL_06460, MFAL_15480, echA17 (MFAL_15970), MFAL_37560; 3-hydroxyacyl-CoA dehydrogenase / enoyl-CoA hydratase / 3-hydroxybutyryl-CoA epimerase: MFAL_35840.
(S)-3-Hydroxybutanoyl-CoA <=> Acetoacetyl-CoA. (S)-3-Hydroxybutanoyl-CoA + NAD+ <=> Acetoacetyl-CoA + NADH + H+ (R01975, EC 1.1.1.35). Catalysed by 3-hydroxyacyl-CoA dehydrogenase / enoyl-CoA hydratase / 3-hydroxybutyryl-CoA epimerase: MFAL_35840.
Acetoacetyl-CoA => Acetyl-CoA. 2 Acetyl-CoA <=> CoA + Acetoacetyl-CoA (R00238, EC 2.3.1.9). Catalysed by acetyl-CoA C-acetyltransferase: MFAL_00430, MFAL_08480, fadA2 (MFAL_24550), MFAL_24710, MFAL_30300, MFAL_33710, MFAL_34580, MFAL_35830, MFAL_36520, MFAL_37590.
L-2-Aminoadipate 6-semialdehyde <=> L-2-Aminoadipate (R13037). Catalysed by L-aminoadipate-semialdehyde dehydrogenase: MFAL_01060.
Enzyme N6-(dihydrolipoyl)lysine => Enzyme N6-(lipoyl)lysine. Enzyme N6-(dihydrolipoyl)lysine + NAD+ <=> Enzyme N6-(lipoyl)lysine + NADH + H+ (R07618, EC 1.8.1.4). Catalysed by dihydrolipoyl dehydrogenase: lpdA_1 (MFAL_22700), lpdA_2 (MFAL_31720).
L-Lysine <=> (3S)-3,6-Diaminohexanoate (R00461, EC 5.4.3.2). Catalysed by lysine 2,3-aminomutase: MFAL_33100.
4-Trimethylammoniobutanal => 4-Trimethylammoniobutanoate. 4-Trimethylammoniobutanal + NAD+ + H2O <=> 4-Trimethylammoniobutanoate + NADH + H+ (R03283, EC 1.2.1.3). Catalysed by aldehyde dehydrogenase (NAD+): MFAL_01100, MFAL_01200, MFAL_17290, MFAL_20500, MFAL_24680, MFAL_25510, MFAL_34280, MFAL_34820.
